Purine metabolism in Flavobacterium gelidilacus DSM 15343
Subsystem of EMBL GEMs Flavobacterium gelidilacus DSM 15343, a genome-scale metabolic model of Flavobacterium gelidilacus DSM 15343. It holds 3 reactions and 2 genes.
The model file names no subsystems; reactions are grouped by the subsystem or pathway that their identifiers have in BiGG, VMH, KEGG or MetaCyc, so a group may be only a fragment of its pathway.

- Allantoin [extracellular space] + H+ [extracellular space] ⇌ Allantoin [cytosol] + H+ [cytosol]. Allantoin transport in via proton symport, no gene assigned.
- ATP + Deoxyadenosine → ADP + DAMP + H+ in the cytosol. Deoxyadenosine kinase (EC 2.7.1.76), encoded by WP_026717338.1.
- ATP + Deoxyguanosine → ADP + DGMP + H+ in the cytosol. Deoxyguanosine kinase (EC 2.7.1.113, 2.7.1.145, 2.7.1.74), encoded by WP_026718209.1.